MapMan bin: Enzyme classification > EC_3 hydrolases > EC_3.5 hydrolase acting on carbon-nitrogen bond, other than peptide bond
Species: Pisum sativum
Database: MapMan bin assignment (PLAZA 5.0)
Identifier: 50.3.5
Parent bin: Enzyme classification > EC_3 hydrolases

Genes assigned to this bin (6):
- Psat0s4441g0080
- Psat1g035520
- Psat2g075240
- Psat2g078800
- Psat6g077960
- Psat6g100400
